Ascorbate and aldarate metabolism in Modestobacter marinus
Subsystem of Path2Models BMID000000142267, a genome-scale metabolic model of Modestobacter marinus. It holds 2 reactions and 3 genes.
The model assigns no subsystems; reactions are grouped by the KEGG pathway of their KEGG reaction, so a group may be only a fragment of its pathway. Arrows are two-way because the pipeline did not curate directions.

reaction | equation | compartment | EC | gene rule | PMID
L-ribulose-5-phosphate 4-epimerase | D-xylulose 5-phosphate(2-) ⇌ L-ribulose 5-phosphate(2-) | intracellular | 5.1.3.4 | MODMU_0252 | -
UDP-glucose:NAD+ 6-oxidoreductase | H2O + UDP-D-glucose(2-) + 2 NAD(+) ⇌ 3 H(+) + 2 NADH(2-) + UDP-alpha-D-glucuronate(3-) | intracellular | 1.1.1.22 | MODMU_0460 or MODMU_2684 | -

Genes: MODMU_0252, MODMU_0460, MODMU_2684